Glycine biosynthesis in Rhodomicrobium udaipurense

Class: Amino-acid biosynthesis. Proteins placed by automatic annotation (unreviewed entries).

Sub-pathway: glycine from L-serine
Step 1 of 1: glycine hydroxymethyltransferase (EC 2.1.2.1). Genes: glyA (JDN41_02870, A0A8I1GFT1)
  (6R)-5,10-methylene-5,6,7,8-tetrahydrofolate + glycine + H2O = (6S)-5,6,7,8-tetrahydrofolate + L-serine [RHEA:15481]
